Tetrahydrofolate interconversion in Pseudomonas abyssi

Class: One-carbon metabolism. Proteins placed by automatic annotation (unreviewed entries).

Member: glycine hydroxymethyltransferase (EC 2.1.2.1). Genes: glyA (CNQ84_02590, A0A2A3MKU2), glyA (ASB58_10650, A0A395R2L5)
  (6R)-5,10-methylene-5,6,7,8-tetrahydrofolate + glycine + H2O = (6S)-5,6,7,8-tetrahydrofolate + L-serine [RHEA:15481]
Member: methylenetetrahydrofolate reductase (NADH) (EC 1.5.1.54); methylenetetrahydrofolate reductase [NAD(P)H] (EC 1.5.1.20). Genes: metF (CNQ84_04685, A0A2A3MJW9), ASB58_00170 (A0A395RBR3)
  (6S)-5-methyl-5,6,7,8-tetrahydrofolate + NAD(+) = (6R)-5,10-methylene-5,6,7,8-tetrahydrofolate + NADH + H(+) [RHEA:19821]
Member: methenyltetrahydrofolate cyclohydrolase (EC 3.5.4.9); methylenetetrahydrofolate dehydrogenase (NADP(+)) (EC 1.5.1.5). Genes: folD (CNQ84_19445, A0A2A3MCG8)
  (6R)-5,10-methenyltetrahydrofolate + H2O = (6R)-10-formyltetrahydrofolate + H(+) [RHEA:23700]
  (6R)-5,10-methylene-5,6,7,8-tetrahydrofolate + NADP(+) = (6R)-5,10-methenyltetrahydrofolate + NADPH [RHEA:22812]
Other members. Genes: folD (ASB58_05915, A0ACD6B2C0), glyA (ASB58_02185, A0ACD6B488)
